Pathway: Virion - Ebolavirus, Lyssavirus and Morbillivirus - Plutella xylostella (diamondback moth)
KEGG pathway pxy03265
Organism: Plutella xylostella (diamondback moth) (Eukaryotes > Animals > Insects > Lepidoptera)
Derived from the reference map by orthology, which does not show that the pathway is active here.
Class: Genetic Information Processing > Information processing in viruses

Genes
* Npc1a (105385759): LOW QUALITY PROTEIN: NPC intracellular cholesterol transporter 1 [K12385]
* 119692679: NPC intracellular cholesterol transporter 1 homolog 1b [K12385]
* 105393025: acetylcholine receptor subunit beta-type unc-29 [K04803]
* Fas2 (105384108): fasciclin-2 isoform X1 [K06491]
* LOC105394655 (105394655): fasciclin-2 isoform X1 [K06491]
